# Glycerolipid metabolism - Streptomyces sp. NL15-2K
KEGG pathway kbu00561
Organism: Streptomyces sp. NL15-2K (Prokaryotes > Bacteria > Actinomycetota > Streptomyces)
Derived from the reference map by orthology, which does not show that the pathway is active here.
Class: Metabolism > Lipid metabolism

[Reactions]
1-Acyl-sn-glycerol 3-phosphate => Phosphatidate. Phosphatidate + CoA <=> 1-Acyl-sn-glycerol 3-phosphate + Acyl-CoA (R02241, EC 2.3.1.51). Catalysed by 1-acyl-sn-glycerol-3-phosphate acyltransferase: Q4V64_06800, Q4V64_09600, Q4V64_10875, Q4V64_13250, Q4V64_42110.
1,2-Diacyl-sn-glycerol => Triacylglycerol. Triacylglycerol + CoA <=> 1,2-Diacyl-sn-glycerol + Acyl-CoA (R02251, EC 2.3.1.20). Catalysed by wax synthase / diacylglycerol O-acyltransferase: Q4V64_05495, Q4V64_07465, Q4V64_15565, Q4V64_15580, Q4V64_00235; diacylglycerol O-acyltransferase / trehalose O-mycolyltransferase / mycolyltransferase Ag85: Q4V64_17690.
sn-Glycerol 3-phosphate => Glycerol. sn-Glycerol 3-phosphate + H2O <=> Glycerol + Orthophosphate (R00841, EC 3.1.3.21). Catalysed by glycerol-1-phosphatase: Q4V64_11025.
Glycerol => sn-Glycerol 3-phosphate. ATP + Glycerol <=> ADP + sn-Glycerol 3-phosphate (R00847, EC 2.7.1.30). Catalysed by glycerol kinase: glpK (Q4V64_08635), glpK (Q4V64_10165), glpK (Q4V64_25300).
Digalactosyl-diacylglycerol => 1,2-Diacyl-3-beta-D-galactosyl-sn-glycerol. Digalactosyl-diacylglycerol + H2O <=> 1,2-Diacyl-3-beta-D-galactosyl-sn-glycerol + D-Galactose (R04470, EC 3.2.1.22). Catalysed by alpha-galactosidase: Q4V64_38115, Q4V64_47165, Q4V64_48925.
Glycerone => Glycerone phosphate. Phosphoenolpyruvate + Glycerone <=> Pyruvate + Glycerone phosphate (R01012, EC 2.7.1.121). Catalysed by phosphoenolpyruvate---glycerone phosphotransferase subunit DhaK: dhaK (Q4V64_50400); phosphoenolpyruvate---glycerone phosphotransferase subunit DhaL: dhaL (Q4V64_50395); phosphoenolpyruvate---glycerone phosphotransferase subunit DhaM: Q4V64_50390.
D-Glyceraldehyde <=> D-Glycerate. D-Glyceraldehyde + NAD+ + H2O <=> D-Glycerate + NADH + H+ (R01752, EC 1.2.1.3). Catalysed by aldehyde dehydrogenase (NAD+): Q4V64_06150, Q4V64_06290, Q4V64_10535, Q4V64_14375, Q4V64_14705, Q4V64_29530, Q4V64_32880, Q4V64_44985, Q4V64_51135, Q4V64_51460.
D-Glycerate => 2-Phospho-D-glycerate. D-Glycerate + ATP <=> 2-Phospho-D-glycerate + ADP (R08572, EC 2.7.1.165). Catalysed by glycerate 2-kinase: Q4V64_13370, Q4V64_45305.
Glycerol <=> D-Glyceraldehyde. Glycerol + NADP+ <=> D-Glyceraldehyde + NADPH + H+ (R01041, EC 1.1.1.2). Catalysed by alcohol dehydrogenase (NADP+): Q4V64_33060.
